# Pinene, camphor and geraniol degradation - Bacillus arachidis
KEGG pathway bard00907
Organism: Bacillus arachidis (Prokaryotes > Bacteria > Bacilli > Bacillus)
The steps and any description are KEGG's general ones. This genome's genes are matched to them by orthology.
Class: Metabolism > Metabolism of terpenoids and polyketides

[Reactions]
  3-Hydroxy-3-(4-methylpent-3-en-1-yl)glutaryl-CoA => 7-Methyl-3-oxo-6-octenoyl-CoA. 3-Hydroxy-3-(4-methylpent-3-en-1-yl)glutaryl-CoA <=> 7-Methyl-3-oxo-6-octenoyl-CoA + Acetate (R08090, EC 4.1.3.4). Catalysed by hydroxymethylglutaryl-CoA lyase: QRY57_13320.
  7-Methyl-3-oxo-6-octenoyl-CoA => 5-Methylhex-4-enoyl-CoA. 7-Methyl-3-oxo-6-octenoyl-CoA + CoA <=> 5-Methylhex-4-enoyl-CoA + Acetyl-CoA (R08091, EC 2.3.1.16). Catalysed by acetyl-CoA acyltransferase: QRY57_24680, QRY57_23085.
  5-Methyl-3-oxo-4-hexenoyl-CoA => 3-Methylcrotonyl-CoA. 5-Methyl-3-oxo-4-hexenoyl-CoA + CoA <=> 3-Methylcrotonyl-CoA + Acetyl-CoA (R08095, EC 2.3.1.16). Catalysed by acetyl-CoA acyltransferase: QRY57_24680, QRY57_23085.

[Compounds on the reference map, across all species]
Acetyl-CoA; 2-Methylpropanoyl-CoA; (+)-Camphor; (-)-Camphor; 3-(4-Methylpent-3-en-1-yl)pent-2-enedioyl-CoA; Geranial; Geraniol; Geranoyl-CoA; alpha-Pinene-oxide; 5-Oxo-1,2-campholide; (+)-Bornane-2,5-dione; 3-Methylcrotonyl-CoA; (+)-exo-5-Hydroxycamphor; (Z)-2-Methyl-5-isopropylhexa-2,5-dienal; 3-Hydroxy-3-(4-methylpent-3-en-1-yl)glutaryl-CoA; [(1R)-2,2,3-Trimethyl-5-oxocyclopent-3-enyl]acetyl-CoA; cis-Citral; (R)-(+)-Citronellal; beta-Citronellol; Nerol; alpha-Pinene; Pinocarvone; (S)-(-)-Citronellal; (-)-Citronellol; Myrtenol; Myrtenal; Myrtenic acid; Pinocarveol; trans-2-Methyl-5-isopropylhexa-2,5-dienal; trans-2-Methyl-5-isopropylhexa-2,5-dienoic acid; cis-2-Methyl-5-isopropylhexa-2,5-dienoic acid; trans-2-Methyl-5-isopropylhexa-2,5-dienoyl-CoA; cis-2-Methyl-5-isopropylhexa-2,5-dienoyl-CoA; 3-Hydroxy-2,6-dimethyl-5-methylene-heptanoyl-CoA; 2,6-Dimethyl-5-methylene-3-oxo-heptanoyl-CoA; 3-Isopropylbut-3-enoyl-CoA; 3-Isopropyl-3-butenoic acid; Geranic acid; Citronellate; Citronellyl-CoA; trans-Geranyl-CoA; 7-Methyl-3-oxo-6-octenoyl-CoA; (2E)-5-Methylhexa-2,4-dienoyl-CoA; 3-Hydroxy-5-methylhex-4-enoyl-CoA; 5-Methylhex-4-enoyl-CoA; 5-Methyl-3-oxo-4-hexenoyl-CoA; [(1R)-2,2,3-Trimethyl-5-oxocyclopent-3-enyl]acetate; Bornane-2,6-dione; [(2R)-3,3,4-Trimethyl-6-oxo-3,6-dihydro-1H-pyran-2-yl]acetyl-CoA; (+)-6-exo-Hydroxycamphor; (+)-6-endo-Hydroxycamphor; [(1S)-4-Hydroxy-2,2,3-trimethylcyclopent-3-enyl]acetate; (-)-Bornane-2,5-dione; (-)-5-Oxo-1,2-campholide; (-)-3-exo-Hydroxycamphor

[Related pathways]
  Valine, leucine and isoleucine degradation
